Organism: Chenopodium quinoa
Source: MapMan bin assignment (PLAZA 5.0)

Genes assigned to this bin (6):
AUR62024063, AUR62024064, AUR62029595, AUR62029596, AUR62041736, LOC110709112

MapMan bin: Phytohormone action > signalling peptides > NCRP (non-cysteine-rich-peptide) category > CIF-peptide activity > TWS-precursor polypeptide (TWS1)
Identifier: 11.10.1.4.1
Parent bin: Phytohormone action > signalling peptides > NCRP (non-cysteine-rich-peptide) category > CIF-peptide activity
